Organism: Photobacterium carnosum. Proteins placed by automatic annotation (unreviewed entries).

Sub-pathway: carbamoyl phosphate from L-arginine
Step 1 of 2: arginine deiminase (EC 3.5.3.6). Genes: arcA (CIK00_12880, A0A2N4UR83)
  L-arginine + H2O = L-citrulline + NH4(+) [RHEA:19597]

Pathway: L-arginine degradation via ADI pathway (amino-acid degradation) in Photobacterium carnosum.
